# Carbohydrate metabolism > ribose metabolism > ribokinase

Organism: Miscanthus sinensis
Source: MapMan bin assignment (PLAZA 5.0)

Genes assigned to this bin (2):
- Misin05G223700
- Misin06G223400

Identifier: 3.8.1
Parent bin: Carbohydrate metabolism > ribose metabolism
